L-leucine biosynthesis in Heliorestis convoluta

Class: Amino-acid biosynthesis. Proteins placed by automatic annotation (unreviewed entries).

Sub-pathway: L-leucine from 3-methyl-2-oxobutanoate
Step 1 of 4: 2-isopropylmalate synthase (EC 2.3.3.13). Genes: leuA (FTV88_0233, A0A5Q2MZP1)
  3-methyl-2-oxobutanoate + acetyl-CoA + H2O = (2S)-2-isopropylmalate + CoA + H(+) [RHEA:21524]
Step 2 of 4: 3-isopropylmalate dehydratase (EC 4.2.1.33). Genes: leuD (FTV88_0235, A0A5Q2MVV5), leuC (FTV88_0234, A0A5Q2MYE0)
  (2R,3S)-3-isopropylmalate = (2S)-2-isopropylmalate [RHEA:32287]
Step 3 of 4: 3-isopropylmalate dehydrogenase (EC 1.1.1.85). Genes: leuB (FTV88_0236, A0A5Q2N1J2)
  (2R,3S)-3-isopropylmalate + NAD(+) = 4-methyl-2-oxopentanoate + CO2 + NADH [RHEA:32271]
Step 4 of 4: branched-chain-amino-acid transaminase (EC 2.6.1.42). Genes: ilvE (FTV88_0228, A0A5Q2MVW2)
  L-valine + 2-oxoglutarate = 3-methyl-2-oxobutanoate + L-glutamate [RHEA:24813]
  L-isoleucine + 2-oxoglutarate = (S)-3-methyl-2-oxopentanoate + L-glutamate [RHEA:24801]
  L-leucine + 2-oxoglutarate = 4-methyl-2-oxopentanoate + L-glutamate [RHEA:18321]
